MapMan bin: Carbohydrate metabolism > sucrose metabolism > degradation > invertase activities > acid beta-fructofuranosidase (CWIN)
Species: Vanilla planifolia
Database: MapMan bin assignment (PLAZA 5.0)
Identifier: 3.1.4.1.1
Parent bin: Carbohydrate metabolism > sucrose metabolism > degradation > invertase activities

Genes assigned to this bin (5):
HPP92_009889, HPP92_009895, HPP92_003267, HPP92_009878, HPP92_009041
